phaeogem Hapterophycus canaliculatus MALE, a genome-scale metabolic model of Hapterophycus canaliculatus: subsystems with one or two reactions (part 17 of 23)

phosphatidylethanolamine biosynthesis III
1. L-1-phosphatidylethanolamine:L-serine phosphatidyltransferase (RXN-1382)
   a phosphatidylethanolamine + L-serine ⇌ a phosphatidylserine + ethanolamine  (cytosol)
   Genes: (H_canaliculatus_M_contigs70630_1_1) or (H_canaliculatus_M_contigs40383_1_1 and H_canaliculatus_M_contigs28555_1_1 and H_canaliculatus_M_contigs48807_1_1 and H_canaliculatus_M_contigs14241_3_1) or (H_canaliculatus_M_contigs12475_1_2) or (H_canaliculatus_M_contigs28555_1_1 and H_canaliculatus_M_contigs48807_1_1 and H_canaliculatus_M_contigs14241_3_1) or (H_canaliculatus_M_contigs12475_1_2 and H_canaliculatus_M_contigs70630_1_1) or (H_canaliculatus_M_contigs48807_1_1 and H_canaliculatus_M_contigs14241_3_1) or (H_canaliculatus_M_contigs40383_1_1) or (H_canaliculatus_M_contigs14241_3_1) or (H_canaliculatus_M_contigs28555_1_1)

pinolenate and coniferonate biosynthesis
1. RXN-13857
   a [glycerolipid]-α-linolenate + 2 a ferrocytochrome b5 + dioxygen + 2 H+ → a [glycerolipid]-coniferonate + 2 a ferricytochrome b5 + 2 H2O  (cytosol)
   Genes: H_canaliculatus_M_contigs25002_1_1 and H_canaliculatus_M_contigs15263_1_1
2. RXN-13858
   a [glycerolipid]-linoleate + 2 a ferrocytochrome b5 + dioxygen + 2 H+ → a [glycerolipid]-pinolenate + 2 a ferricytochrome b5 + 2 H2O  (cytosol)
   Genes: H_canaliculatus_M_contigs25002_1_1 and H_canaliculatus_M_contigs15263_1_1

7-dehydroporiferasterol biosynthesis
1. RXN-13892
   2 a ferrocytochrome b5 + 22-dihydrochondrillasterol + dioxygen + 2 H+ → 2 H2O + 2 a ferricytochrome b5 + porifersta-5,7-dienol  (cytosol)
   Genes: (H_canaliculatus_M_contigs25170_2_1) or (H_canaliculatus_M_contigs19797_1_1) or (H_canaliculatus_M_contigs25170_2_1 and H_canaliculatus_M_contigs41378_1_1) or (H_canaliculatus_M_contigs57541_2_1 and H_canaliculatus_M_contigs19797_1_1)

L-phenylalanine degradation V
1. phenylalanine 4-monooxygenase (RXN-13907)
   L-phenylalanine + an N10-formyltetrahydrofolate + dioxygen → 4a-hydroxy-N10-formyltetrahydrofolate + L-tyrosine  (cytosol)
   Genes: (H_canaliculatus_M_contigs4370_1_1 and H_canaliculatus_M_contigs17975_1_1) or (H_canaliculatus_M_contigs41731_1_1 and H_canaliculatus_M_contigs27758_1_1 and H_canaliculatus_M_contigs28272_1_1 and H_canaliculatus_M_contigs29367_1_1)
2. RXN-13908
   4a-hydroxy-N10-formyltetrahydrofolate → an N10-formyl-7,8-dihydrofolate + H2O  (cytosol)
   Genes: (H_canaliculatus_M_contigs4370_1_1 and H_canaliculatus_M_contigs17975_1_1) or (H_canaliculatus_M_contigs12451_1_1) or (H_canaliculatus_M_contigs41731_1_1 and H_canaliculatus_M_contigs27758_1_1 and H_canaliculatus_M_contigs28272_1_1 and H_canaliculatus_M_contigs29367_1_1) or (H_canaliculatus_M_contigs4370_1_1)

tunicamycin biosynthesis
1. Uridine 5'-monophosphate phosphohydrolase (RXN-14025)
   UMP + H2O → uridine + phosphate  (cytosol)
   Genes: (H_canaliculatus_M_contigs33154_1_1 and H_canaliculatus_M_contigs50926_1_1 and H_canaliculatus_M_contigs35606_1_1 and H_canaliculatus_M_contigs32470_1_1) or (H_canaliculatus_M_contigs3425_1_1) or (H_canaliculatus_M_contigs21485_1_1) or (H_canaliculatus_M_contigs1172_1_1) or (H_canaliculatus_M_contigs33154_1_1 and H_canaliculatus_M_contigs50926_1_1 and H_canaliculatus_M_contigs32470_1_1) or (H_canaliculatus_M_contigs35052_1_2 and H_canaliculatus_M_contigs33133_1_1 and H_canaliculatus_M_contigs43507_1_1 and H_canaliculatus_M_contigs4498_2_1 and H_canaliculatus_M_contigs45338_1_1 and H_canaliculatus_M_contigs2392_2_1) or (H_canaliculatus_M_contigs1479_1_1) or (H_canaliculatus_M_contigs22676_1_1) or (H_canaliculatus_M_contigs33154_1_1) or (H_canaliculatus_M_contigs50926_1_1 and H_canaliculatus_M_contigs32470_1_1) or (H_canaliculatus_M_contigs50926_1_1) or (H_canaliculatus_M_contigs7124_1_1) or (H_canaliculatus_M_contigs3425_1_1 and H_canaliculatus_M_contigs22676_1_1) or (H_canaliculatus_M_contigs35606_1_1) or (H_canaliculatus_M_contigs4437_2_2) or (H_canaliculatus_M_contigs1975_1_1) or (H_canaliculatus_M_contigs4454_1_1)

indole-3-acetate biosynthesis V (bacteria and fungi)
1. nitrilase (RXN-1404)
   (indol-3-yl)acetonitrile + 2 H2O → (indol-3-yl)acetate + ammonium  (cytosol)
   Genes: (H_canaliculatus_M_contigs36929_2_2) or (H_canaliculatus_M_contigs5081_1_1) or (H_canaliculatus_M_contigs10768_1_1) or (H_canaliculatus_M_contigs8677_1_1) or (H_canaliculatus_M_contigs8677_1_1 and H_canaliculatus_M_contigs36929_2_2)

indole glucosinolate activation (herbivore attack)
1. nitrilase (RXN-1404)
   (indol-3-yl)acetonitrile + 2 H2O → (indol-3-yl)acetate + ammonium  (cytosol)
   Genes: (H_canaliculatus_M_contigs36929_2_2) or (H_canaliculatus_M_contigs5081_1_1) or (H_canaliculatus_M_contigs10768_1_1) or (H_canaliculatus_M_contigs8677_1_1) or (H_canaliculatus_M_contigs8677_1_1 and H_canaliculatus_M_contigs36929_2_2)

ethylene biosynthesis II (microbes)
1. L-glutamate 5-semialdehyde dehydratase (spontaneous) (SPONTPRO-RXN)
   H+ + H2O + (S)-1-pyrroline-5-carboxylate ⇌ L-glutamate-5-semialdehyde  (cytosol)
2. L-Glutamate 5-semialdehyde:NAD+ oxidoreductase (RXN-14116)
   L-glutamate-5-semialdehyde + H2O + NAD+ → L-glutamate + NADH + 2 H+  (cytosol)
   Genes: (H_canaliculatus_M_contigs22382_1_1) or (H_canaliculatus_M_contigs23484_2_1 and H_canaliculatus_M_contigs23427_1_1) or (H_canaliculatus_M_contigs23484_2_1 and H_canaliculatus_M_contigs22382_1_1 and H_canaliculatus_M_contigs23427_1_1) or (H_canaliculatus_M_contigs29871_1_1) or (H_canaliculatus_M_contigs23427_1_1) or (H_canaliculatus_M_contigs70341_1_1) or (H_canaliculatus_M_contigs26180_1_1 and H_canaliculatus_M_contigs29871_1_1) or (H_canaliculatus_M_contigs26180_1_1)

ginkgotoxin biosynthesis
1. pyridoxine-5'-phosphate phosphohydrolase (RXN-14181)
   pyridoxine 5'-phosphate + H2O → pyridoxine + phosphate  (cytosol)
   Genes: (H_canaliculatus_M_contigs26216_1_1) or (H_canaliculatus_M_contigs50131_1_1)

tetrahydropteridine recycling
1. L-Phenylalanine,tetrahydrobiopterin:oxygen oxidoreductase (RXN-14206)
   a 4a-hydroxytetrahydropteridine → a 6,7-dihydropteridine + H2O  (cytosol)
   Genes: (H_canaliculatus_M_contigs4370_1_1) or (H_canaliculatus_M_contigs12451_1_1) or (H_canaliculatus_M_contigs4370_1_1 and H_canaliculatus_M_contigs17975_1_1) or (H_canaliculatus_M_contigs41731_1_1 and H_canaliculatus_M_contigs27758_1_1 and H_canaliculatus_M_contigs28272_1_1 and H_canaliculatus_M_contigs29367_1_1)

ubiquinol-6 biosynthesis from 4-aminobenzoate (yeast)
1. p-aminobenzoate:hexaprenyldiphosphate heaxaprenyltransferase (RXN-14291)
   all-trans-hexaprenyl diphosphate + 4-aminobenzoate → 3-all trans-hexaprenyl-4-aminobenzoate + diphosphate  (cytosol)
   Genes: (H_canaliculatus_M_contigs1401_1_1) or (H_canaliculatus_M_contigs1697_5_1) or (H_canaliculatus_M_contigs8037_1_1)
2. RXN3O-54
   2-all trans-hexaprenyl-6-methoxyhydroquinone + S-adenosyl-L-methionine → H+ + 2-all-trans-hexaprenyl-6-methoxy-3-methyl-1,4-benzoquinol + S-adenosyl-L-homocysteine  (cytosol)
   Genes: H_canaliculatus_M_contigs17465_1_1

5'-deoxyadenosine degradation I
1. RXN-14304
   5'-deoxyadenosine + phosphate → 5-deoxy-α-D-ribose 1-phosphate + adenine  (cytosol)
   Genes: (H_canaliculatus_M_contigs2639_2_1) or (H_canaliculatus_M_contigs1094_1_1)
2. RXN-21315
   5-deoxy-α-D-ribose 1-phosphate ⇌ 5-deoxy-D-ribulose 1-phosphate  (cytosol)
   Genes: (H_canaliculatus_M_contigs15489_1_3) or (H_canaliculatus_M_contigs32452_1_1) or (H_canaliculatus_M_contigs61309_1_1) or (H_canaliculatus_M_contigs34723_1_1) or (H_canaliculatus_M_contigs18240_1_1) or (H_canaliculatus_M_contigs18240_1_1 and H_canaliculatus_M_contigs18240_2_1 and H_canaliculatus_M_contigs29966_1_1 and H_canaliculatus_M_contigs61309_1_1) or (H_canaliculatus_M_contigs29966_1_1 and H_canaliculatus_M_contigs61309_1_1 and H_canaliculatus_M_contigs15489_1_3 and H_canaliculatus_M_contigs18240_2_1 and H_canaliculatus_M_contigs18240_1_1) or (H_canaliculatus_M_contigs18240_2_1) or (H_canaliculatus_M_contigs32452_1_1 and H_canaliculatus_M_contigs34723_1_1) or (H_canaliculatus_M_contigs32452_1_1 and H_canaliculatus_M_contigs34723_1_1 and H_canaliculatus_M_contigs47131_1_1)

[2Fe-2S] iron-sulfur cluster biosynthesis
1. RXN-14385
   L-cysteine + a [cysteine desulfurase]-S-sulfanyl-[disordered-form scaffold protein] complex → L-alanine + an S-sulfanyl-[cysteine desulfurase]-S-sulfanyl-[disordered-form scaffold protein] complex  (cytosol)
   Genes: (H_canaliculatus_M_contigs9656_1_1) or (H_canaliculatus_M_contigs38038_1_1) or (H_canaliculatus_M_contigs1590_1_2) or (H_canaliculatus_M_contigs1520_1_1) or (H_canaliculatus_M_contigs17170_1_1 and H_canaliculatus_M_contigs19326_1_2) or (H_canaliculatus_M_contigs13971_1_3 and H_canaliculatus_M_contigs13764_1_2) or (H_canaliculatus_M_contigs46483_1_1) or (H_canaliculatus_M_contigs1520_1_1 and H_canaliculatus_M_contigs46483_1_1 and H_canaliculatus_M_contigs18663_2_1) or (H_canaliculatus_M_contigs1069_1_1 and H_canaliculatus_M_contigs1590_1_2) or (H_canaliculatus_M_contigs37846_1_1) or (H_canaliculatus_M_contigs48635_1_1) or (H_canaliculatus_M_contigs17793_1_1)
2. IscS (RXN-15881)
   L-cysteine + an [L-cysteine desulfurase] → L-alanine + an S-sulfanyl-[L-cysteine desulfurase]  (cytosol)
   Genes: (H_canaliculatus_M_contigs1520_1_1) or (H_canaliculatus_M_contigs38038_1_1) or (H_canaliculatus_M_contigs9656_1_1) or (H_canaliculatus_M_contigs1520_1_1 and H_canaliculatus_M_contigs46483_1_1 and H_canaliculatus_M_contigs18663_2_1) or (H_canaliculatus_M_contigs17170_1_1 and H_canaliculatus_M_contigs19326_1_2) or (H_canaliculatus_M_contigs13971_1_3 and H_canaliculatus_M_contigs13764_1_2) or (H_canaliculatus_M_contigs1069_1_1 and H_canaliculatus_M_contigs1590_1_2) or (H_canaliculatus_M_contigs37846_1_1) or (H_canaliculatus_M_contigs48635_1_1) or (H_canaliculatus_M_contigs1590_1_2) or (H_canaliculatus_M_contigs46483_1_1) or (H_canaliculatus_M_contigs17793_1_1)

methylwyosine biosynthesis
1. RXN-14517
   guanine37 in tRNAPhe + S-adenosyl-L-methionine → an N1-methylguanine37 in tRNAPhe + S-adenosyl-L-homocysteine + H+  (cytosol)
   Genes: (H_canaliculatus_M_contigs44563_1_1) or (H_canaliculatus_M_contigs66886_1_1 and H_canaliculatus_M_contigs13959_1_1) or (H_canaliculatus_M_contigs66886_1_1 and H_canaliculatus_M_contigs44563_1_1 and H_canaliculatus_M_contigs13959_1_1 and H_canaliculatus_M_contigs4203_1_1) or (H_canaliculatus_M_contigs66886_1_1) or (H_canaliculatus_M_contigs13959_1_1) or (H_canaliculatus_M_contigs4203_1_1)

7-(3-amino-3-carboxypropyl)-wyosine biosynthesis
1. RXN-14517
   guanine37 in tRNAPhe + S-adenosyl-L-methionine → an N1-methylguanine37 in tRNAPhe + S-adenosyl-L-homocysteine + H+  (cytosol)
   Genes: (H_canaliculatus_M_contigs44563_1_1) or (H_canaliculatus_M_contigs66886_1_1 and H_canaliculatus_M_contigs13959_1_1) or (H_canaliculatus_M_contigs66886_1_1 and H_canaliculatus_M_contigs44563_1_1 and H_canaliculatus_M_contigs13959_1_1 and H_canaliculatus_M_contigs4203_1_1) or (H_canaliculatus_M_contigs66886_1_1) or (H_canaliculatus_M_contigs13959_1_1) or (H_canaliculatus_M_contigs4203_1_1)
2. RXN-14519
   S-adenosyl-L-methionine + 7-[(3S)-3-amino-3-carboxypropyl]-4-demethylwyosine37 in tRNAPhe → S-adenosyl-L-homocysteine + 7-[(3S)-(3-amino-3-carboxypropyl)]-wyosine37 in tRNAPhe + H+  (cytosol)
   Genes: (H_canaliculatus_M_contigs27014_2_1 and H_canaliculatus_M_contigs28746_1_1 and H_canaliculatus_M_contigs23082_1_2 and H_canaliculatus_M_contigs43543_1_1) or (H_canaliculatus_M_contigs20397_1_1 and H_canaliculatus_M_contigs5190_1_1)

wybutosine biosynthesis
1. RXN-14528
   S-adenosyl-L-methionine + 7-[(3S)-(3-amino-3-carboxypropyl)]-wyosine37 in tRNAPhe → 7-[(3S)-4-methoxy-(3-amino-3-carboxypropyl)]-wyosine37 in tRNAPhe + S-adenosyl-L-homocysteine  (cytosol)
   Genes: (H_canaliculatus_M_contigs66002_1_1) or (H_canaliculatus_M_contigs32876_1_1)
2. RXN-14520
   S-adenosyl-L-methionine + 7-[(3S)-4-methoxy-(3-amino-3-carboxypropyl)]-wyosine37 in tRNAPhe + CO2 → wybutosine37 in tRNAPhe + S-adenosyl-L-homocysteine + 2 H+  (cytosol)
   Genes: (H_canaliculatus_M_contigs66002_1_1) or (H_canaliculatus_M_contigs32876_1_1)

Escherichia coli serotype O:127 O antigen biosynthesis
1. RXN-14561
   UDP-α-D-galactose + α-D-GalNAc-(1→3)-α-D-GalNAc-PP-Und → β-D-Gal-(1→3)-α-D-GalNAc-(1→3)-α-D-GalNAc-PP-Und + UDP + H+  (cytosol)
   Genes: (H_canaliculatus_M_contigs27785_1_1) or (H_canaliculatus_M_contigs3102_1_1) or (H_canaliculatus_M_contigs56157_1_1) or (H_canaliculatus_M_contigs27040_1_1)

Escherichia coli serotype O:86 O antigen biosynthesis
1. RXN-14561
   UDP-α-D-galactose + α-D-GalNAc-(1→3)-α-D-GalNAc-PP-Und → β-D-Gal-(1→3)-α-D-GalNAc-(1→3)-α-D-GalNAc-PP-Und + UDP + H+  (cytosol)
   Genes: (H_canaliculatus_M_contigs27785_1_1) or (H_canaliculatus_M_contigs3102_1_1) or (H_canaliculatus_M_contigs56157_1_1) or (H_canaliculatus_M_contigs27040_1_1)

N6-L-threonylcarbamoyladenosine37-modified tRNA biosynthesis
1. ATP:L-threonyl,bicarbonate adenylyltransferase (RXN-14569)
   L-threonine + hydrogencarbonate + ATP ⇌ (L-threonylcarbamoyl)adenylate + H2O + diphosphate  (cytosol)
   Genes: H_canaliculatus_M_contigs765_1_1
2. RXN-14570
   (L-threonylcarbamoyl)adenylate + an adenine37 in tRNA → an N6-L-threonylcarbamoyladenine37 in tRNA + AMP + H+  (cytosol)
   Genes: (H_canaliculatus_M_contigs15989_1_1) or (H_canaliculatus_M_contigs8085_1_1) or (H_canaliculatus_M_contigs8085_2_1 and H_canaliculatus_M_contigs55731_1_1) or (H_canaliculatus_M_contigs15989_1_1 and H_canaliculatus_M_contigs14661_1_2) or (H_canaliculatus_M_contigs55731_1_1) or (H_canaliculatus_M_contigs59529_1_1) or (H_canaliculatus_M_contigs156_7_1 and H_canaliculatus_M_contigs29309_1_1 and H_canaliculatus_M_contigs156_8_1) or (H_canaliculatus_M_contigs8085_1_1 and H_canaliculatus_M_contigs55731_1_1 and H_canaliculatus_M_contigs8085_2_1) or (H_canaliculatus_M_contigs14661_1_2)

beta-D-glucuronide and D-glucuronate degradation
1. RXN-14693
   D-glucopyranuronate ⇌ aldehydo-D-glucuronate  (cytosol)

oleate beta-oxidation (reductase-dependent, yeast)
1. delta(3,5)-delta(2,4)-dienoyl-CoA isomerase (RXN-14714)
   (3E,5Z)-tetradeca-3,5-dienoyl-CoA ⇌ (2E,4E)-tetradeca-2,4-dienoyl-CoA  (cytosol)
   Genes: (H_canaliculatus_M_contigs21687_1_1 and H_canaliculatus_M_contigs54419_1_1) or (H_canaliculatus_M_contigs46755_1_1) or (H_canaliculatus_M_contigs21687_1_1)

L-ascorbate biosynthesis V (euglena, D-galacturonate pathway)
1. RXN-14753
   D-galactopyranuronate ⇌ aldehydo-D-galacturonate  (cytosol)
2. UDPglucuronate 4-epimerase (UDP-GLUCURONATE-4-EPIMERASE-RXN)
   UDP-α-D-glucuronate ⇌ UDP-α-D-galacturonate  (cytosol)
   Genes: (H_canaliculatus_M_contigs951_1_1) or (H_canaliculatus_M_contigs951_1_1 and H_canaliculatus_M_contigs50405_1_1) or (H_canaliculatus_M_contigs10533_1_1) or (H_canaliculatus_M_contigs8019_2_1)

D-galacturonate degradation IV
1. RXN-14753
   D-galactopyranuronate ⇌ aldehydo-D-galacturonate  (cytosol)

UDP-alpha-D-galacturonate biosynthesis II (from D-galacturonate)
1. RXN-14753
   D-galactopyranuronate ⇌ aldehydo-D-galacturonate  (cytosol)

lincomycin A biosynthesis
1. RXN-14812
   keto-D-fructose 6-phosphate ⇌ β-D-fructofuranose 6-phosphate  (cytosol)

(5R)-carbapenem carboxylate biosynthesis
1. RXN-14903
   an electron-transfer quinone + L-proline → an electron-transfer quinol + H+ + (S)-1-pyrroline-5-carboxylate  (cytosol)
   Genes: (H_canaliculatus_M_contigs27404_1_1 and H_canaliculatus_M_contigs40585_1_1 and H_canaliculatus_M_contigs75046_1_1 and H_canaliculatus_M_contigs56122_1_1 and H_canaliculatus_M_contigs45790_1_1 and H_canaliculatus_M_contigs26348_1_1) or (H_canaliculatus_M_contigs70341_1_1)

L-lysine degradation V
1. RXN-14932
   (R)-2-hydroxyglutarate + an oxidized electron carrier → 2-oxoglutarate + a reduced two electron carrier  (cytosol)
   Genes: (H_canaliculatus_M_contigs49795_1_1) or (H_canaliculatus_M_contigs20035_1_1) or (H_canaliculatus_M_contigs60311_1_1) or (H_canaliculatus_M_contigs45561_1_1 and H_canaliculatus_M_contigs20035_1_1 and H_canaliculatus_M_contigs49795_1_1) or (H_canaliculatus_M_contigs30107_1_1) or (H_canaliculatus_M_contigs17455_1_1)

phospholipid remodeling (phosphatidate, yeast)
1. RXN-15043
   oleoyl-CoA + 1-oleoyl-sn-glycerol 3-phosphate → bisoleoyl phosphatidate + CoA  (cytosol)
   Genes: (H_canaliculatus_M_contigs26706_1_1) or (H_canaliculatus_M_contigs5686_2_1) or (H_canaliculatus_M_contigs5706_1_1) or (H_canaliculatus_M_contigs2321_1_1) or (H_canaliculatus_M_contigs14389_1_1 and H_canaliculatus_M_contigs34626_1_1) or (H_canaliculatus_M_contigs21865_1_1) or (H_canaliculatus_M_contigs62473_1_1 and H_canaliculatus_M_contigs52564_1_1) or (H_canaliculatus_M_contigs22768_1_3) or (H_canaliculatus_M_contigs22753_1_1) or (H_canaliculatus_M_contigs65768_2_1) or (H_canaliculatus_M_contigs28091_1_1 and H_canaliculatus_M_contigs22038_1_1) or (H_canaliculatus_M_contigs45573_1_1) or (H_canaliculatus_M_contigs23290_1_1) or (H_canaliculatus_M_contigs34626_1_1) or (H_canaliculatus_M_contigs36740_1_1) or (H_canaliculatus_M_contigs22753_1_1 and H_canaliculatus_M_contigs23290_1_1) or (H_canaliculatus_M_contigs6113_1_1 and H_canaliculatus_M_contigs45573_1_1) or (H_canaliculatus_M_contigs14389_1_1) or (H_canaliculatus_M_contigs21311_1_1) or (H_canaliculatus_M_contigs25181_1_1) or (H_canaliculatus_M_contigs26706_1_1 and H_canaliculatus_M_contigs29363_1_1) or (H_canaliculatus_M_contigs22038_1_1) or (H_canaliculatus_M_contigs17617_1_1 and H_canaliculatus_M_contigs22768_1_3) or (H_canaliculatus_M_contigs28091_1_1 and H_canaliculatus_M_contigs52830_1_1 and H_canaliculatus_M_contigs22038_1_1 and H_canaliculatus_M_contigs44246_1_1) or (H_canaliculatus_M_contigs5706_1_1 and H_canaliculatus_M_contigs21311_1_1) or (H_canaliculatus_M_contigs21865_1_1 and H_canaliculatus_M_contigs37610_1_1) or (H_canaliculatus_M_contigs30108_2_1) or (H_canaliculatus_M_contigs6113_1_1) or (H_canaliculatus_M_contigs28091_1_1) or (H_canaliculatus_M_contigs25181_1_1 and H_canaliculatus_M_contigs21171_1_1) or (H_canaliculatus_M_contigs44246_1_1) or (H_canaliculatus_M_contigs46365_2_1) or (H_canaliculatus_M_contigs17617_1_1) or (H_canaliculatus_M_contigs57679_1_1)
2. phospholipase A2 (RXN-15068)
   bisoleoyl phosphatidate + H2O → 1-oleoyl-sn-glycerol 3-phosphate + oleate + H+  (cytosol)
   Genes: (H_canaliculatus_M_contigs61730_1_1 and H_canaliculatus_M_contigs23143_1_2) or (H_canaliculatus_M_contigs41066_1_1) or (H_canaliculatus_M_contigs6086_1_1) or (H_canaliculatus_M_contigs6880_2_1) or (H_canaliculatus_M_contigs20786_1_1) or (H_canaliculatus_M_contigs21865_1_1) or (H_canaliculatus_M_contigs36228_1_1 and H_canaliculatus_M_contigs33846_1_1 and H_canaliculatus_M_contigs75252_1_1 and H_canaliculatus_M_contigs46319_1_1) or (H_canaliculatus_M_contigs28091_1_1 and H_canaliculatus_M_contigs22038_1_1) or (H_canaliculatus_M_contigs46319_1_1) or (H_canaliculatus_M_contigs33846_1_1 and H_canaliculatus_M_contigs36228_1_1 and H_canaliculatus_M_contigs75252_1_1) or (H_canaliculatus_M_contigs61730_1_1 and H_canaliculatus_M_contigs23143_1_2 and H_canaliculatus_M_contigs51645_1_1) or (H_canaliculatus_M_contigs61730_1_1) or (H_canaliculatus_M_contigs23143_1_2) or (H_canaliculatus_M_contigs33846_1_1) or (H_canaliculatus_M_contigs21865_1_1 and H_canaliculatus_M_contigs37610_1_1) or (H_canaliculatus_M_contigs22038_1_1) or (H_canaliculatus_M_contigs6047_2_1) or (H_canaliculatus_M_contigs20786_1_1 and H_canaliculatus_M_contigs29792_1_1) or (H_canaliculatus_M_contigs15175_1_1) or (H_canaliculatus_M_contigs62548_1_1) or (H_canaliculatus_M_contigs44246_1_1) or (H_canaliculatus_M_contigs29792_1_1) or (H_canaliculatus_M_contigs46365_2_1) or (H_canaliculatus_M_contigs34626_1_1) or (H_canaliculatus_M_contigs1317_1_1) or (H_canaliculatus_M_contigs11335_1_1) or (H_canaliculatus_M_contigs52582_1_1 and H_canaliculatus_M_contigs27863_2_1) or (H_canaliculatus_M_contigs28091_1_1 and H_canaliculatus_M_contigs52830_1_1 and H_canaliculatus_M_contigs22038_1_1 and H_canaliculatus_M_contigs44246_1_1) or (H_canaliculatus_M_contigs6047_2_1 and H_canaliculatus_M_contigs6880_2_1) or (H_canaliculatus_M_contigs28091_1_1) or (H_canaliculatus_M_contigs29316_3_1) or (H_canaliculatus_M_contigs40249_1_1 and H_canaliculatus_M_contigs51209_1_1) or (H_canaliculatus_M_contigs14389_1_1 and H_canaliculatus_M_contigs34626_1_1) or (H_canaliculatus_M_contigs51645_1_1) or (H_canaliculatus_M_contigs32939_1_2)

bombykol biosynthesis
1. palmitoyl-CoA Z11-desaturase (RXN-15112)
   palmitoyl-CoA + 2 a ferrocytochrome b5 + dioxygen + 2 H+ → (11Z)-hexadecenoyl-CoA + 2 a ferricytochrome b5 + 2 H2O  (cytosol)
   Genes: H_canaliculatus_M_contigs25002_1_1 and H_canaliculatus_M_contigs15263_1_1

L-threonine degradation I
1. RXN-15121
   (2Z)-2-aminobut-2-enoate → 2-iminobutanoate  (cytosol)
2. RXN-15123
   2-iminobutanoate + H2O + H+ → ammonium + 2-oxobutanoate  (cytosol)
   Genes: (H_canaliculatus_M_contigs39707_1_1) or (H_canaliculatus_M_contigs13855_1_1) or (H_canaliculatus_M_contigs23591_1_1) or (H_canaliculatus_M_contigs39707_1_1 and H_canaliculatus_M_contigs23591_1_1 and H_canaliculatus_M_contigs13855_1_1)

L-methionine degradation II
1. RXN-15121
   (2Z)-2-aminobut-2-enoate → 2-iminobutanoate  (cytosol)
2. RXN-15123
   2-iminobutanoate + H2O + H+ → ammonium + 2-oxobutanoate  (cytosol)
   Genes: (H_canaliculatus_M_contigs39707_1_1) or (H_canaliculatus_M_contigs13855_1_1) or (H_canaliculatus_M_contigs23591_1_1) or (H_canaliculatus_M_contigs39707_1_1 and H_canaliculatus_M_contigs23591_1_1 and H_canaliculatus_M_contigs13855_1_1)

hypoglycin biosynthesis
1. RXN-15121
   (2Z)-2-aminobut-2-enoate → 2-iminobutanoate  (cytosol)
2. RXN-15123
   2-iminobutanoate + H2O + H+ → ammonium + 2-oxobutanoate  (cytosol)
   Genes: (H_canaliculatus_M_contigs39707_1_1) or (H_canaliculatus_M_contigs13855_1_1) or (H_canaliculatus_M_contigs23591_1_1) or (H_canaliculatus_M_contigs39707_1_1 and H_canaliculatus_M_contigs23591_1_1 and H_canaliculatus_M_contigs13855_1_1)

L-serine degradation
1. RXN-15124
   2-aminoprop-2-enoate → 2-iminopropanoate  (cytosol)
2. RXN-15127
   2-iminopropanoate + H2O → pyruvate + ammonium  (cytosol)
   Genes: (H_canaliculatus_M_contigs13855_1_1) or (H_canaliculatus_M_contigs39707_1_1) or (H_canaliculatus_M_contigs23591_1_1) or (H_canaliculatus_M_contigs39707_1_1 and H_canaliculatus_M_contigs23591_1_1 and H_canaliculatus_M_contigs13855_1_1)

L-cysteine degradation II
1. RXN-15124
   2-aminoprop-2-enoate → 2-iminopropanoate  (cytosol)
2. RXN-15127
   2-iminopropanoate + H2O → pyruvate + ammonium  (cytosol)
   Genes: (H_canaliculatus_M_contigs13855_1_1) or (H_canaliculatus_M_contigs39707_1_1) or (H_canaliculatus_M_contigs23591_1_1) or (H_canaliculatus_M_contigs39707_1_1 and H_canaliculatus_M_contigs23591_1_1 and H_canaliculatus_M_contigs13855_1_1)

D-serine degradation
1. RXN-15124
   2-aminoprop-2-enoate → 2-iminopropanoate  (cytosol)
2. RXN-15127
   2-iminopropanoate + H2O → pyruvate + ammonium  (cytosol)
   Genes: (H_canaliculatus_M_contigs13855_1_1) or (H_canaliculatus_M_contigs39707_1_1) or (H_canaliculatus_M_contigs23591_1_1) or (H_canaliculatus_M_contigs39707_1_1 and H_canaliculatus_M_contigs23591_1_1 and H_canaliculatus_M_contigs13855_1_1)

felinine and 3-methyl-3-sulfanylbutan-1-ol biosynthesis
1. RXN-15124
   2-aminoprop-2-enoate → 2-iminopropanoate  (cytosol)
2. RXN-15127
   2-iminopropanoate + H2O → pyruvate + ammonium  (cytosol)
   Genes: (H_canaliculatus_M_contigs13855_1_1) or (H_canaliculatus_M_contigs39707_1_1) or (H_canaliculatus_M_contigs23591_1_1) or (H_canaliculatus_M_contigs39707_1_1 and H_canaliculatus_M_contigs23591_1_1 and H_canaliculatus_M_contigs13855_1_1)

L-tryptophan degradation II (via pyruvate)
1. RXN-15124
   2-aminoprop-2-enoate → 2-iminopropanoate  (cytosol)
2. RXN-15127
   2-iminopropanoate + H2O → pyruvate + ammonium  (cytosol)
   Genes: (H_canaliculatus_M_contigs13855_1_1) or (H_canaliculatus_M_contigs39707_1_1) or (H_canaliculatus_M_contigs23591_1_1) or (H_canaliculatus_M_contigs39707_1_1 and H_canaliculatus_M_contigs23591_1_1 and H_canaliculatus_M_contigs13855_1_1)

protein O-[N-acetyl]-glucosylation
1. RXN-15205
   UDP-N-acetyl-α-D-glucosamine + a [protein]-(L-serine/L-threonine) → UDP + a [protein] N-acetyl-β-D-glucosaminy-(L-serine/L-threonine) + H+  (cytosol)
   Genes: (H_canaliculatus_M_contigs52302_1_1) or (H_canaliculatus_M_contigs1608_1_1 and H_canaliculatus_M_contigs1608_2_2 and H_canaliculatus_M_contigs22609_1_1 and H_canaliculatus_M_contigs5971_2_1 and H_canaliculatus_M_contigs10486_1_1 and H_canaliculatus_M_contigs38004_1_1 and H_canaliculatus_M_contigs10486_2_1 and H_canaliculatus_M_contigs3330_1_1 and H_canaliculatus_M_contigs5971_1_1 and H_canaliculatus_M_contigs20236_1_1) or (H_canaliculatus_M_contigs38149_1_1) or (H_canaliculatus_M_contigs5971_2_1 and H_canaliculatus_M_contigs10486_1_1 and H_canaliculatus_M_contigs38004_1_1 and H_canaliculatus_M_contigs10486_2_1 and H_canaliculatus_M_contigs3330_1_1 and H_canaliculatus_M_contigs5971_1_1 and H_canaliculatus_M_contigs20236_1_1) or (H_canaliculatus_M_contigs738_4_1) or (H_canaliculatus_M_contigs1648_1_1) or (H_canaliculatus_M_contigs1608_2_2) or (H_canaliculatus_M_contigs52450_1_1) or (H_canaliculatus_M_contigs961_1_1) or (H_canaliculatus_M_contigs5049_1_1 and H_canaliculatus_M_contigs738_4_1) or (H_canaliculatus_M_contigs16550_1_1) or (H_canaliculatus_M_contigs5034_1_1) or (H_canaliculatus_M_contigs3330_1_1) or (H_canaliculatus_M_contigs5971_1_1) or (H_canaliculatus_M_contigs38149_1_1 and H_canaliculatus_M_contigs51375_1_1) or (H_canaliculatus_M_contigs20236_1_1) or (H_canaliculatus_M_contigs67763_1_1) or (H_canaliculatus_M_contigs63257_1_1) or (H_canaliculatus_M_contigs10486_2_1) or (H_canaliculatus_M_contigs22609_1_1) or (H_canaliculatus_M_contigs5971_2_1) or (H_canaliculatus_M_contigs67763_1_1 and H_canaliculatus_M_contigs5049_1_1 and H_canaliculatus_M_contigs738_4_1) or (H_canaliculatus_M_contigs14666_1_1) or (H_canaliculatus_M_contigs28616_2_2) or (H_canaliculatus_M_contigs3637_1_1) or (H_canaliculatus_M_contigs1685_1_1) or (H_canaliculatus_M_contigs61064_1_1) or (H_canaliculatus_M_contigs3173_1_1) or (H_canaliculatus_M_contigs49622_1_1) or (H_canaliculatus_M_contigs19870_1_1) or (H_canaliculatus_M_contigs16550_1_1 and H_canaliculatus_M_contigs13274_2_1) or (H_canaliculatus_M_contigs5971_2_1 and H_canaliculatus_M_contigs10486_1_1 and H_canaliculatus_M_contigs38004_1_1 and H_canaliculatus_M_contigs3330_1_1 and H_canaliculatus_M_contigs5971_1_1 and H_canaliculatus_M_contigs20236_1_1) or (H_canaliculatus_M_contigs65330_1_1) or (H_canaliculatus_M_contigs45197_1_1)

sphingomyelin metabolism
1. ceramide:phosphatidylcholine cholinephosphotransferase (RXN-15211)
   a sphingosine ceramide + a phosphatidylcholine → an N-acyl-sphingosylphosphorylcholine + a 1,2-diacyl-sn-glycerol  (cytosol)
   Genes: (H_canaliculatus_M_contigs67977_1_1 and H_canaliculatus_M_contigs57618_1_1) or (H_canaliculatus_M_contigs49187_1_1 and H_canaliculatus_M_contigs67977_1_1 and H_canaliculatus_M_contigs57618_1_1) or (H_canaliculatus_M_contigs53973_1_1)
2. Sphingomyelin cholinephosphohydrolase (RXN-15212)
   an N-acyl-sphingosylphosphorylcholine + H2O → a sphingosine ceramide + phosphocholine + H+  (cytosol)
   Genes: (H_canaliculatus_M_contigs61961_1_1) or (H_canaliculatus_M_contigs26_5_1) or (H_canaliculatus_M_contigs26_5_1 and H_canaliculatus_M_contigs61961_1_1) or (H_canaliculatus_M_contigs7832_1_1)

sphingolipid biosynthesis (mammals)
1. ceramide:phosphatidylcholine cholinephosphotransferase (RXN-15211)
   a sphingosine ceramide + a phosphatidylcholine → an N-acyl-sphingosylphosphorylcholine + a 1,2-diacyl-sn-glycerol  (cytosol)
   Genes: (H_canaliculatus_M_contigs67977_1_1 and H_canaliculatus_M_contigs57618_1_1) or (H_canaliculatus_M_contigs49187_1_1 and H_canaliculatus_M_contigs67977_1_1 and H_canaliculatus_M_contigs57618_1_1) or (H_canaliculatus_M_contigs53973_1_1)
2. Sphingomyelin cholinephosphohydrolase (RXN-15212)
   an N-acyl-sphingosylphosphorylcholine + H2O → a sphingosine ceramide + phosphocholine + H+  (cytosol)
   Genes: (H_canaliculatus_M_contigs61961_1_1) or (H_canaliculatus_M_contigs26_5_1) or (H_canaliculatus_M_contigs26_5_1 and H_canaliculatus_M_contigs61961_1_1) or (H_canaliculatus_M_contigs7832_1_1)

gliotoxin biosynthesis
1. RXN-15682
   3-benzyl-3,6 -bis(cysteinylglycine)- 6-(hydroxymethyl)-diketopiperazine + 2 H2O → 3-benzyl-3,6 -bis(cysteinyl)- 6-(hydroxymethyl)-diketopiperazine + 2 glycine  (cytosol)
   Genes: (H_canaliculatus_M_contigs3445_1_1) or (H_canaliculatus_M_contigs46631_1_1)
2. FAD-dependent 3-benzyl-3,6 -dithio-6-(hydroxymethyl)-diketopiperazine dithiol oxidase (RXN-15684)
   3-benzyl-3,6 -dithio-6-(hydroxymethyl)-diketopiperazine + dioxygen → 3-benzyl-3,6 -disulfide-6-(hydroxymethyl)-diketopiperazine + hydrogen peroxide  (cytosol)
   Genes: (H_canaliculatus_M_contigs13713_1_1 and H_canaliculatus_M_contigs48142_1_1) or (H_canaliculatus_M_contigs4839_1_1) or (H_canaliculatus_M_contigs12827_2_1) or (H_canaliculatus_M_contigs11523_1_1) or (H_canaliculatus_M_contigs37899_1_1) or (H_canaliculatus_M_contigs6292_1_1) or (H_canaliculatus_M_contigs35851_1_1 and H_canaliculatus_M_contigs37899_1_1) or (H_canaliculatus_M_contigs2874_2_1) or (H_canaliculatus_M_contigs13713_1_1) or (H_canaliculatus_M_contigs35851_1_1) or (H_canaliculatus_M_contigs8824_2_1) or (H_canaliculatus_M_contigs25478_1_1) or (H_canaliculatus_M_contigs35851_1_1 and H_canaliculatus_M_contigs12827_2_1 and H_canaliculatus_M_contigs37899_1_1) or (H_canaliculatus_M_contigs41879_1_1)

1,2-propanediol biosynthesis from lactate (engineered)
1. RXN-15728
   (R)-lactaldehyde + CoA + NAD+ ⇌ (R)-lactoyl-CoA + NADH + H+  (cytosol)
   Genes: H_canaliculatus_M_contigs75056_1_1
2. RXN-15729
   (S)-lactaldehyde + CoA + NAD+ ⇌ H+ + (S)-lactoyl-CoA + NADH  (cytosol)
   Genes: H_canaliculatus_M_contigs75056_1_1

glycerol-3-phosphate to hydrogen peroxide electron transport
1. RXN-15740
   a menaquinone + sn-glycerol 3-phosphate → a menaquinol + glycerone phosphate  (cytosol)
   Genes: (H_canaliculatus_M_contigs48551_1_1) or (H_canaliculatus_M_contigs9469_1_1) or (H_canaliculatus_M_contigs43488_1_1 and H_canaliculatus_M_contigs48551_1_1) or (H_canaliculatus_M_contigs28273_1_1 and H_canaliculatus_M_contigs45232_1_1 and H_canaliculatus_M_contigs8673_2_1) or (H_canaliculatus_M_contigs45232_1_1 and H_canaliculatus_M_contigs8673_2_1) or (H_canaliculatus_M_contigs28273_1_1) or (H_canaliculatus_M_contigs75266_1_1 and H_canaliculatus_M_contigs43488_1_1 and H_canaliculatus_M_contigs26659_1_1 and H_canaliculatus_M_contigs48551_1_1) or (H_canaliculatus_M_contigs8673_2_1 and H_canaliculatus_M_contigs28273_1_1 and H_canaliculatus_M_contigs45232_1_1 and H_canaliculatus_M_contigs9469_1_1) or (H_canaliculatus_M_contigs7685_1_1) or (H_canaliculatus_M_contigs26659_1_1)

nitrate reduction IX (dissimilatory)
1. RXN-15740
   a menaquinone + sn-glycerol 3-phosphate → a menaquinol + glycerone phosphate  (cytosol)
   Genes: (H_canaliculatus_M_contigs48551_1_1) or (H_canaliculatus_M_contigs9469_1_1) or (H_canaliculatus_M_contigs43488_1_1 and H_canaliculatus_M_contigs48551_1_1) or (H_canaliculatus_M_contigs28273_1_1 and H_canaliculatus_M_contigs45232_1_1 and H_canaliculatus_M_contigs8673_2_1) or (H_canaliculatus_M_contigs45232_1_1 and H_canaliculatus_M_contigs8673_2_1) or (H_canaliculatus_M_contigs28273_1_1) or (H_canaliculatus_M_contigs75266_1_1 and H_canaliculatus_M_contigs43488_1_1 and H_canaliculatus_M_contigs26659_1_1 and H_canaliculatus_M_contigs48551_1_1) or (H_canaliculatus_M_contigs8673_2_1 and H_canaliculatus_M_contigs28273_1_1 and H_canaliculatus_M_contigs45232_1_1 and H_canaliculatus_M_contigs9469_1_1) or (H_canaliculatus_M_contigs7685_1_1) or (H_canaliculatus_M_contigs26659_1_1)

nitrate reduction I (denitrification)
1. nitrite reductase (NO-forming) (RXN-15838)
   nitrite + a reduced cytochrome c551 + 2 H+ ⇌ an oxidized cytochrome c551 + nitric oxide + H2O  (extracellular)
   Genes: (H_canaliculatus_M_contigs14942_1_1 and H_canaliculatus_M_contigs12265_1_1) or (H_canaliculatus_M_contigs31951_1_1) or (H_canaliculatus_M_contigs27232_1_1 and H_canaliculatus_M_contigs6410_3_1) or (H_canaliculatus_M_contigs6410_3_1) or (H_canaliculatus_M_contigs27232_1_1) or (H_canaliculatus_M_contigs46715_1_1 and H_canaliculatus_M_contigs67208_1_1 and H_canaliculatus_M_contigs56110_1_1) or (H_canaliculatus_M_contigs46715_1_1 and H_canaliculatus_M_contigs31951_1_1 and H_canaliculatus_M_contigs67208_1_1 and H_canaliculatus_M_contigs56110_1_1) or (H_canaliculatus_M_contigs17360_1_1) or (H_canaliculatus_M_contigs60565_1_1) or (H_canaliculatus_M_contigs54393_1_1) or (H_canaliculatus_M_contigs50604_1_1) or (H_canaliculatus_M_contigs40698_1_1)

starch degradation I
1. RXN-15909
   a linear malto-oligosaccharide + H2O → β-maltose  (cytosol)
   Genes: (H_canaliculatus_M_contigs15130_1_1) or (H_canaliculatus_M_contigs4765_1_1) or (H_canaliculatus_M_contigs60660_1_1 and H_canaliculatus_M_contigs48679_1_1) or (H_canaliculatus_M_contigs69584_1_1) or (H_canaliculatus_M_contigs60660_1_1 and H_canaliculatus_M_contigs4765_1_1 and H_canaliculatus_M_contigs48679_1_1) or (H_canaliculatus_M_contigs60660_1_1) or (H_canaliculatus_M_contigs40884_2_1) or (H_canaliculatus_M_contigs15130_1_1 and H_canaliculatus_M_contigs69584_1_1) or (H_canaliculatus_M_contigs48679_1_1) or (H_canaliculatus_M_contigs60660_1_1 and H_canaliculatus_M_contigs4765_1_1 and H_canaliculatus_M_contigs40884_2_1 and H_canaliculatus_M_contigs48679_1_1)
2. alpha-D-Glucoside glucohydrolase (RXN-15910)
   maltose + H2O → 2 D-glucopyranose  (cytosol)
   Genes: (H_canaliculatus_M_contigs7552_1_1 and H_canaliculatus_M_contigs28929_1_1 and H_canaliculatus_M_contigs22125_2_1 and H_canaliculatus_M_contigs22125_3_1) or (H_canaliculatus_M_contigs30647_1_1) or (H_canaliculatus_M_contigs28435_1_1) or (H_canaliculatus_M_contigs39550_1_1) or (H_canaliculatus_M_contigs3581_1_1) or (H_canaliculatus_M_contigs55341_1_1) or (H_canaliculatus_M_contigs39550_1_1 and H_canaliculatus_M_contigs48876_1_2)

proline betaine degradation
1. RXN-15941
   L-proline betaine ⇌ D-proline betaine  (cytosol)
   Genes: H_canaliculatus_M_contigs71563_1_1

stigma estolide biosynthesis
1. RXN-16121
   1-[18-hydroxyoeoyl]-2-[18-hydroxy-lioleoyl]-sn-glycerol 3-phosphate + H2O → 1-[18-hydroxyoeoyl]-2-[18-hydroxy-linoleoyl]-sn-glycerol + phosphate  (cytosol)
   Genes: (H_canaliculatus_M_contigs1201_1_1) or (H_canaliculatus_M_contigs61427_1_1) or (H_canaliculatus_M_contigs26064_1_1) or (H_canaliculatus_M_contigs73560_1_1) or (H_canaliculatus_M_contigs31793_1_1) or (H_canaliculatus_M_contigs4878_1_1)

sulfide oxidation III (to sulfite)
1. RXN-16574
   S-sulfinatoglutathione + H2O → glutathione + sulfite + H+  (cytosol)

sulfur oxidation I (aerobic)
1. RXN-16574
   S-sulfinatoglutathione + H2O → glutathione + sulfite + H+  (cytosol)

protein N-glycosylation (Haloferax volcanii)
1. dolichyl-phosphate beta-D-mannosyltransferase (RXN-16602)
   ω-saturated C55 dolichol phosphate + GDP-α-D-mannose → β-D-mannosyl-(C55 ω-saturated dolichyl phosphate) + GDP  (cytosol)
   Genes: (H_canaliculatus_M_contigs29402_4_1) or (H_canaliculatus_M_contigs11824_1_1) or (H_canaliculatus_M_contigs7593_1_1 and H_canaliculatus_M_contigs11824_1_1) or (H_canaliculatus_M_contigs7593_1_1) or (H_canaliculatus_M_contigs844_1_1)

L-cysteine biosynthesis II (tRNA-dependent)
1. RXN-16637
   an L-cysteinyl-[tRNACys] + H2O → L-cysteine + a tRNACys + H+  (cytosol)
   Genes: (H_canaliculatus_M_contigs23635_1_1) or (H_canaliculatus_M_contigs18226_1_1) or (H_canaliculatus_M_contigs43754_1_1) or (H_canaliculatus_M_contigs73253_1_1 and H_canaliculatus_M_contigs25003_1_1) or (H_canaliculatus_M_contigs457_2_1 and H_canaliculatus_M_contigs54912_1_1) or (H_canaliculatus_M_contigs54912_1_1) or (H_canaliculatus_M_contigs73253_1_1) or (H_canaliculatus_M_contigs20170_2_1)

tRNA-uridine 2-thiolation (mammalian mitochondria)
1. RXN-16821
   a [3-mercaptopyruvate sulfurtransferase]-S-sulfanyl-L-cysteine + a 5-taurinomethyluridine in tRNA + ATP + a reduced two electron carrier → a 5-taurinomethyl-2-thiouridine in tRNA + a [3-mercaptopyruvate sulfurtransferase]-L-cysteine + AMP + diphosphate + an oxidized electron carrier + H+  (cytosol)
   Genes: (H_canaliculatus_M_contigs7076_1_1) or (H_canaliculatus_M_contigs17617_1_1 and H_canaliculatus_M_contigs22768_1_3) or (H_canaliculatus_M_contigs57679_1_1 and H_canaliculatus_M_contigs7076_1_1 and H_canaliculatus_M_contigs46636_1_1) or (H_canaliculatus_M_contigs46636_1_1) or (H_canaliculatus_M_contigs17617_1_1) or (H_canaliculatus_M_contigs22768_1_3) or (H_canaliculatus_M_contigs57679_1_1)